A KEGG organism pathway
Organism: Liquorilactobacillus nagelii (Prokaryotes > Bacteria > Bacilli > Liquorilactobacillus)
Projected from a reference pathway through KEGG orthologs, so not all of it need apply to this organism.

Reaction sequence 1 (genes listed for only part of it)
Step 1: Pyruvate => (R)-2-Methylmalate. Reaction R07399. No gene is listed for this step.
Step 2: (R)-2-Methylmalate <=> 2-Methylmaleate. (R)-2-Methylmalate <=> 2-Methylmaleate + H2O (R03896, EC 4.2.1.35). Catalysed by 3-isopropylmalate/(R)-2-methylmalate dehydratase large subunit: BSQ50_00185; 3-isopropylmalate/(R)-2-methylmalate dehydratase small subunit: BSQ50_00180.
Step 3: 2-Methylmaleate <=> D-erythro-3-Methylmalate. 2-Methylmaleate + H2O <=> D-erythro-3-Methylmalate (R03898, EC 4.2.1.35). Catalysed by 3-isopropylmalate/(R)-2-methylmalate dehydratase large subunit: BSQ50_00185; 3-isopropylmalate/(R)-2-methylmalate dehydratase small subunit: BSQ50_00180.
Step 4: D-erythro-3-Methylmalate <=> 2-Oxobutanoate. 2-Oxobutanoate + CO2 + NADH + H+ <=> D-erythro-3-Methylmalate + NAD+ (R00994, EC 1.1.1.85). Catalysed by 3-isopropylmalate dehydrogenase: BSQ50_00190.

Further reactions
  Pyruvate => (S)-2-Acetolactate. (S)-2-Acetolactate + CO2 <=> 2 Pyruvate (R00226, EC 2.2.1.6). Catalysed by acetolactate synthase I/II/III large subunit: BSQ50_00550, BSQ50_01140.
  (S)-2-Acetolactate => (R)-Acetoin. (S)-2-Acetolactate <=> (R)-Acetoin + CO2 (R02948, EC 4.1.1.5). Catalysed by acetolactate decarboxylase: BSQ50_10370.

Compounds on the reference map, across all species
Pyruvate; Acetyl-CoA; L-Glutamate; 2-Oxoglutarate; Acetate; Glyoxylate; Propanoyl-CoA; 2-Oxobutanoate; cis-Aconitate; Itaconate; Itaconyl-CoA; 4-Methylene-L-glutamate; (R)-Acetoin; (3S)-Citramalyl-CoA; 4-Methylene-L-glutamine; Mesaconate; 2-Methylmaleate; trans-Aconitate; (R)-2-Methylmalate; (S)-2-Methylmalate; 2-Hydroxyglutarate; Propanoyl phosphate; L-threo-3-Methylaspartate; (S)-2-Acetolactate; L-erythro-3-Methylmalyl-CoA; 2-Methylfumaryl-CoA; L-threo-3-Methylmalate; Methyloxaloacetate; D-threo-3-Methylmalate; D-erythro-3-Methylmalate; Parapyruvate; 4-Hydroxy-4-methylglutamate; 4-Methylene-2-oxoglutarate; 4-Methyl-L-glutamate; 2-Hydroxyparaconate

This pathway is C5-Branched dibasic acid metabolism - Liquorilactobacillus nagelii.
KEGG pathway lng00660
Class: Metabolism > Carbohydrate metabolism

Related pathways
  Glycolysis / Gluconeogenesis; Citrate cycle (TCA cycle); Alanine, aspartate and glutamate metabolism; Valine, leucine and isoleucine biosynthesis; Pyruvate metabolism; Propanoate metabolism; Nicotinate and nicotinamide metabolism
